MapMan bin: Lipid metabolism > lipid degradation > triacylglycerol lipase activities > diacyl-/triacylglycerol lipase activities > lipase (Patatin/SDP)
Species: Prasinoderma coloniale
Database: MapMan bin assignment (PLAZA 5.0)
Identifier: 5.7.1.2.1
Parent bin: Lipid metabolism > lipid degradation > triacylglycerol lipase activities > diacyl-/triacylglycerol lipase activities

Genes assigned to this bin (1):
- PRCOL_00002816
